# Redox homeostasis > thiol-based redox regulation > thioredoxin activities

Organism: Malus domestica
Source: MapMan bin assignment (PLAZA 5.0)

Redox homeostasis > thiol-based redox regulation > thioredoxin activities > F-type thioredoxin (2):
- MD04G1246200
- MD12G1263900

Redox homeostasis > thiol-based redox regulation > thioredoxin activities > plastidial thioredoxin (CDSP32) (2):
MD15G1006700, MD08G1007500

Redox homeostasis > thiol-based redox regulation > thioredoxin activities > H-type thioredoxin (20):
MD10G1228900, MD14G1238000, MD15G1021000, MD17G1134000, MD13G1080800, MD13G1081200, MD16G1080300, MD01G1170300, MD09G1045800, MD07G1237200, MD08G1023500, MD17G1046700, MD06G1228800, MD15G1020900, MD15G1251000, MD10G1311900, MD12G1190800, MD04G1176500, MD16G1080400, MD05G1336400

Redox homeostasis > thiol-based redox regulation > thioredoxin activities > O-type thioredoxin (2):
- MD17G1134000
- MD10G1228900

Redox homeostasis > thiol-based redox regulation > thioredoxin activities > atypical thioredoxin (ACHT) (6):
MD02G1077400, MD06G1195500, MD12G1001500, MD14G1001400, MD14G1202600, MD15G1205800

Redox homeostasis > thiol-based redox regulation > thioredoxin activities > Y-type thioredoxin (2):
MD10G1028500, MD05G1027800

Redox homeostasis > thiol-based redox regulation > thioredoxin activities > Z-type thioredoxin (2):
MD07G1048800 MD02G1283300

Redox homeostasis > thiol-based redox regulation > thioredoxin activities > nucleoredoxin (11):
MD15G1105200 MD08G1125400 MD13G1093200 MD16G1094400 MD16G1094500 MD13G1093300 MD16G1094200 MD16G1094600 MD14G1168900 MD08G1008400 MD15G1007300

Redox homeostasis > thiol-based redox regulation > thioredoxin activities > plastidial thioredoxin (WCRKC) (3):
MD14G1054800, MD12G1055400, MD01G1104800

Identifier: 10.4.3
Parent bin: Redox homeostasis > thiol-based redox regulation
Child terms with annotated genes: Redox homeostasis > thiol-based redox regulation > thioredoxin activities > F-type thioredoxin (2); Redox homeostasis > thiol-based redox regulation > thioredoxin activities > plastidial thioredoxin (CDSP32) (2); Redox homeostasis > thiol-based redox regulation > thioredoxin activities > H-type thioredoxin (20); Redox homeostasis > thiol-based redox regulation > thioredoxin activities > O-type thioredoxin (2); Redox homeostasis > thiol-based redox regulation > thioredoxin activities > atypical thioredoxin (ACHT) (6); Redox homeostasis > thiol-based redox regulation > thioredoxin activities > Y-type thioredoxin (2); Redox homeostasis > thiol-based redox regulation > thioredoxin activities > Z-type thioredoxin (2); Redox homeostasis > thiol-based redox regulation > thioredoxin activities > nucleoredoxin (11); Redox homeostasis > thiol-based redox regulation > thioredoxin activities > plastidial thioredoxin (WCRKC) (3)
